PpGpp biosynthesis in Cellulomonas persica

Class: Purine metabolism. Proteins placed by automatic annotation (unreviewed entries).

Sub-pathway: ppGpp from GTP
Step 1 of 2: GTP diphosphokinase (EC 2.7.6.5). Genes: relA (CPE01_05180, A0A510UVG0)
  GTP + ATP = guanosine 3'-diphosphate 5'-triphosphate + AMP [RHEA:22088]
